A KEGG organism pathway
Organism: Mycosarcoma maydis (Eukaryotes > Fungi > Basidiomycetes > Ustilaginomycetes)
Genes are placed on KEGG's reference pathway by orthology. The organism may not use every step.
Only part of this genome's gene assignments is listed here.

## Reaction sequence 1
1) Tetrahydrofolate <=> 5,10-Methylenetetrahydrofolate. 5,10-Methylenetetrahydrofolate + Glycine + H2O <=> Tetrahydrofolate + L-Serine (R00945, EC 2.1.2.1). Catalysed by glycine hydroxymethyltransferase: UMAG_10586.
2) 5,10-Methylenetetrahydrofolate <=> 5,10-Methenyltetrahydrofolate. 5,10-Methylenetetrahydrofolate + NADP+ <=> 5,10-Methenyltetrahydrofolate + NADPH (R01220, EC 1.5.1.5). Catalysed by methylenetetrahydrofolate dehydrogenase (NADP+) / methenyltetrahydrofolate cyclohydrolase / formyltetrahydrofolate synthetase: UMAG_10840. Alternatively: 5,10-Methylenetetrahydrofolate + NAD+ <=> 5,10-Methenyltetrahydrofolate + NADH (R01218, EC 1.5.1.15). Catalysed by methylenetetrahydrofolate dehydrogenase (NAD+): UMAG_10283.
3) 5,10-Methenyltetrahydrofolate <=> 10-Formyltetrahydrofolate. 5,10-Methenyltetrahydrofolate + H2O <=> 10-Formyltetrahydrofolate + H+ (R01655, EC 3.5.4.9). Catalysed by methylenetetrahydrofolate dehydrogenase (NADP+) / methenyltetrahydrofolate cyclohydrolase / formyltetrahydrofolate synthetase: UMAG_10840.
4) 10-Formyltetrahydrofolate <=> Tetrahydrofolate. Tetrahydrofolate + Formate + ATP <=> ADP + Orthophosphate + 10-Formyltetrahydrofolate (R00943, EC 6.3.4.3). Catalysed by methylenetetrahydrofolate dehydrogenase (NADP+) / methenyltetrahydrofolate cyclohydrolase / formyltetrahydrofolate synthetase: UMAG_10840.

## Reaction sequence 2
1) L-Serine + L-Homocysteine => L-Cystathionine. L-Serine + L-Homocysteine <=> L-Cystathionine + H2O (R01290, EC 4.2.1.22). Catalysed by cystathionine beta-synthase: UMAG_02792.
2) L-Cystathionine => L-Cysteine. L-Cystathionine + H2O <=> L-Cysteine + Ammonia + 2-Oxobutanoate (R01001, EC 4.4.1.1). Catalysed by cystathionine gamma-lyase: UMAG_10589.

## Reaction sequence 3 (genes listed for only part of it)
1) L-Methionine => S-Adenosyl-L-methionine. Orthophosphate + Diphosphate + S-Adenosyl-L-methionine <=> ATP + L-Methionine + H2O (R00177, EC 2.5.1.6). Catalysed by S-adenosylmethionine synthetase: UMAG_05019.
2) S-Adenosyl-L-methionine => S-Adenosyl-L-homocysteine. Reaction R04858.
3) S-Adenosyl-L-homocysteine => L-Homocysteine. S-Adenosyl-L-homocysteine + H2O <=> Adenosine + L-Homocysteine (R00192, EC 3.13.2.1). Catalysed by adenosylhomocysteinase: UMAG_03734.
4) L-Serine + L-Homocysteine => L-Cystathionine. Reaction R01290 (UMAG_02792), as in step 1 of reaction sequence 2.

## Further reactions
Betaine aldehyde => Betaine. Betaine aldehyde + NAD+ + H2O <=> Betaine + NADH + 2 H+ (R02565, EC 1.2.1.8). Catalysed by aldehyde dehydrogenase family 7 member A1: UMAG_03665.
Betaine aldehyde => Betaine. Betaine aldehyde + NADP+ + H2O <=> Betaine + NADPH + 2 H+ (R02566, EC 1.2.1.8). Catalysed by aldehyde dehydrogenase family 7 member A1: UMAG_03665.
Tetrahydrofolate <=> 5,10-Methylenetetrahydrofolate. [Protein]-S8-aminomethyldihydrolipoyllysine + Tetrahydrofolate <=> Dihydrolipoylprotein + 5,10-Methylenetetrahydrofolate + Ammonia (R04125, EC 2.1.2.10). Catalysed by glycine cleavage system T protein (aminomethyltransferase): UMAG_00430.
5,10-Methylenetetrahydrofolate => 5-Methyltetrahydrofolate. 5-Methyltetrahydrofolate + NADP+ <=> 5,10-Methylenetetrahydrofolate + NADPH + H+ (R01224, EC 1.5.1.53). Catalysed by methylenetetrahydrofolate reductase (NADPH): UMAG_04612, UMAG_06065.
5,10-Methylenetetrahydrofolate <=> Dihydrofolate. dUMP + 5,10-Methylenetetrahydrofolate <=> Dihydrofolate + dTMP (R02101, EC 2.1.1.45). Catalysed by thymidylate synthase: UMAG_02407.
Dihydrofolate <=> Tetrahydrofolate. Tetrahydrofolate + NAD+ <=> Dihydrofolate + NADH + H+ (R00936, EC 1.5.1.3). Catalysed by dihydrofolate reductase: UMAG_10394.
Dihydrofolate <=> Tetrahydrofolate. Tetrahydrofolate + NADP+ <=> Dihydrofolate + NADPH + H+ (R00939, EC 1.5.1.3). Catalysed by dihydrofolate reductase: UMAG_10394.
5,10-Methenyltetrahydrofolate => Folinic acid. Folinic acid <=> 5,10-Methenyltetrahydrofolate + H2O (R02300, EC 2.1.2.10). Catalysed by glycine cleavage system T protein (aminomethyltransferase): UMAG_00430.
Folinic acid => 5,10-Methenyltetrahydrofolate. ATP + Folinic acid + H+ <=> ADP + Orthophosphate + 5,10-Methenyltetrahydrofolate (R02301, EC 6.3.3.2). Catalysed by 5-formyltetrahydrofolate cyclo-ligase: UMAG_03307.
5,10-Methenyltetrahydrofolate => Tetrahydrofolate. 5'-Phosphoribosylglycinamide + 5,10-Methenyltetrahydrofolate + H2O <=> 5'-Phosphoribosyl-N-formylglycinamide + Tetrahydrofolate (R04326, EC 2.1.2.2). Catalysed by phosphoribosylglycinamide formyltransferase: UMAG_00468.
10-Formyltetrahydrofolate => Tetrahydrofolate. 10-Formyltetrahydrofolate + H2O <=> Formate + Tetrahydrofolate (R00944, EC 3.5.1.10). Catalysed by formyltetrahydrofolate deformylase: UMAG_11425.
10-Formyltetrahydrofolate <=> Tetrahydrofolate. 10-Formyltetrahydrofolate + 5'-Phosphoribosylglycinamide <=> Tetrahydrofolate + 5'-Phosphoribosyl-N-formylglycinamide (R04325, EC 2.1.2.2). Catalysed by phosphoribosylglycinamide formyltransferase: UMAG_00468.
10-Formyltetrahydrofolate <=> Tetrahydrofolate. 10-Formyltetrahydrofolate + 1-(5'-Phosphoribosyl)-5-amino-4-imidazolecarboxamide <=> Tetrahydrofolate + 1-(5'-Phosphoribosyl)-5-formamido-4-imidazolecarboxamide (R04560, EC 2.1.2.3). Catalysed by phosphoribosylaminoimidazolecarboxamide formyltransferase / IMP cyclohydrolase: UMAG_01023.
L-Homocysteine => L-Methionine. S-Methyl-L-methionine + L-Homocysteine <=> 2 L-Methionine (R11063, EC 2.1.1.10). Catalysed by homocysteine S-methyltransferase: UMAG_01787.
Folate => Tetrahydrofolate. Tetrahydrofolate + 2 NAD+ <=> Folate + 2 NADH + 2 H+ (R00937, EC 1.5.1.3). Catalysed by dihydrofolate reductase: UMAG_10394.
Folate => Tetrahydrofolate. Tetrahydrofolate + 2 NADP+ <=> Folate + 2 NADPH + 2 H+ (R00940, EC 1.5.1.3). Catalysed by dihydrofolate reductase: UMAG_10394.
Folate <=> Dihydrofolate. Dihydrofolate + NAD+ <=> Folate + NADH + H+ (R02235, EC 1.5.1.3). Catalysed by dihydrofolate reductase: UMAG_10394.
Folate <=> Dihydrofolate. Dihydrofolate + NADP+ <=> Folate + NADPH + H+ (R02236, EC 1.5.1.3). Catalysed by dihydrofolate reductase: UMAG_10394.

## Other genes on the map
UMAG_04175: putative glycine decarboxylase subunit P [K00281; EC 1.4.4.2]
UMAG_02461: putative dihydrolipoyl dehydrogenase [K00382; EC 1.8.1.4]
UMAG_10961: putative glycine cleavage system H protein [K02437]

The pathway described above: One carbon pool by folate - Mycosarcoma maydis
KEGG pathway uma00670
Class: Metabolism > Metabolism of cofactors and vitamins

## Modules complete in this genome
C1-unit interconversion, eukaryotes (M00141)
Cysteine biosynthesis, homocysteine + serine => cysteine (M00338)
Glycine cleavage system (M00621)
